L-valine degradation in Mucor ambiguus

Class: Amino-acid degradation. Proteins placed by automatic annotation (unreviewed entries).

Member: 3-hydroxyisobutyrate dehydrogenase (EC 1.1.1.31). Genes: MAM1_0154d06764 (A0A0C9MYJ0)
  3-hydroxy-2-methylpropanoate + NAD(+) = 2-methyl-3-oxopropanoate + NADH + H(+) [RHEA:17681]
